# Two-component system - Nostoc flagelliforme
KEGG pathway nfl02020
Organism: Nostoc flagelliforme (Prokaryotes > Bacteria > Cyanobacteriota > Nostoc)
Projected from a reference pathway through KEGG orthologs, so not all of it need apply to this organism.
Class: Environmental Information Processing > Signal transduction

[Interactions and regulation (reference wiring, genes placed by orthology)]
* Orthophosphate is linked to COO91_06681 [phoR] (relation type not given).
* COO91_06681 [phoR] activates COO91_06679 [phoB] and COO91_07300 [phoB1]/COO91_07955 [phoB1] by phosphorylation.
* COO91_07300 [phoB1]/COO91_07955 [phoB1] induces expression of COO91_00793 [phoD] group (COO91_00793 [phoD], COO91_04108 [phoD], COO91_06983 [phoD], COO91_08686 [phoD]).
* Potassium cation activates COO91_07094 [kdpD].
* Manganese is linked to COO91_02643 [manS] (relation type not given).
* COO91_02643 [manS] activates COO91_02538 [manR] by phosphorylation.
* COO91_00165 [nblS] activates COO91_05817 [nblR] by phosphorylation.
* COO91_02623 [sasA] activates COO91_05177 [rpaA] by phosphorylation.
* Hydrogen is linked to the complex of COO91_05580 [hupU] + COO91_05578 [hupV] (relation type not given).
* COO91_02902 [pilJ] activates COO91_02899 [pilG] and COO91_02900 [pilH] by phosphorylation.
* The complex of COO91_07616 [cheA] + COO91_07614 [mcp] + COO91_02901 [cheW]/COO91_07615 [cheW] activates COO91_10207 [cheY] and COO91_03298 [cheB] group (COO91_03298 [cheB], COO91_04169 [cheB], COO91_07001 [cheB], COO91_07612 [cheB], COO91_08861 [cheB], COO91_10326 [cheB], COO91_11258 [cheB], COO91_11266 [cheB], COO91_01500 [cheBR], COO91_08854 [cheBR], COO91_10324 [cheBR], COO91_10892 [cheBR], COO91_11260 [cheBR]) by phosphorylation.
* COO91_03298 [cheB] group inhibits COO91_07614 [mcp] by demethylation.
* COO91_03291 [cheR] group (COO91_03291 [cheR], COO91_07000 [cheR], COO91_07610 [cheR], COO91_01500 [cheBR], COO91_08854 [cheBR], COO91_10324 [cheBR], COO91_10892 [cheBR], COO91_11260 [cheBR]) activates COO91_07614 [mcp] by methylation.
* The complex of COO91_00651 [pixI]/COO91_02969 [pixI] + COO91_00652 [pixJ]/COO91_02968 [pixJ]/COO91_06253 [pixJ] + COO91_00654 [pixL]/COO91_02967 [pixL] activates COO91_00649 [pixG] group (COO91_00649 [pixG], COO91_02160 [pixG], COO91_02971 [pixG], COO91_06025 [pixG]) and COO91_00650 [pixH]/COO91_02970 [pixH] by phosphorylation.
* COO91_05367 [cph1]/COO91_07130 [cph1] activates COO91_05368 [rcp1] by phosphorylation.

[Genes]
* COO91_06681: phoR, two-component system, OmpR family, phosphate regulon sensor histidine kinase PhoR [K07636; EC 2.7.13.3]
* COO91_06679: phoB, two-component system, OmpR family, phosphate regulon response regulator PhoB [K07657]
* COO91_07300: DNA-binding response regulator, OmpR family, containings REC and winged-helix [K07658]
* COO91_07955: DNA-binding response regulator, OmpR family, containings REC and winged-helix [K07658]
* COO91_00793: phoD, alkaline phosphatase D [K01113; EC 3.1.3.1]
* COO91_04108: phoD, alkaline phosphatase D [K01113; EC 3.1.3.1]
* COO91_06983: phoD, alkaline phosphatase D [K01113; EC 3.1.3.1]
* COO91_08686: phoD, alkaline phosphatase D [K01113; EC 3.1.3.1]
* COO91_02303: pstS, phosphate transport system substrate-binding protein [K02040]
* COO91_03024: pstS, phosphate transport system substrate-binding protein [K02040]
* COO91_04193: pstS, phosphate transport system substrate-binding protein [K02040]
* COO91_06037: pstS, phosphate transport system substrate-binding protein [K02040]
* COO91_07314: pstS, phosphate transport system substrate-binding protein [K02040]
* COO91_07436: pstS, phosphate transport system substrate-binding protein [K02040]
* COO91_07439: pstS, phosphate transport system substrate-binding protein [K02040]
* COO91_09050: pstS, phosphate transport system substrate-binding protein [K02040]
* COO91_07094: kdpD, two-component system, OmpR family, sensor histidine kinase KdpD [K07646; EC 2.7.13.3]
* COO91_07055: kdpA, K+-transporting ATPase ATPase A chain [K01546]
* COO91_07098: kdpA, K+-transporting ATPase ATPase A chain [K01546]
* COO91_07056: kdpB, K+-transporting ATPase ATPase B chain [K01547; EC 7.2.2.6]
* COO91_07096: kdpB, K+-transporting ATPase ATPase B chain [K01547; EC 7.2.2.6]
* COO91_07058: kdpC, K+-transporting ATPase ATPase C chain [K01548]
* COO91_07095: kdpC, K+-transporting ATPase ATPase C chain [K01548]
* COO91_03029: COX15, cytochrome c oxidase assembly protein subunit 15 [K02259; EC 1.17.99.9]
* COO91_00125: dnaA, chromosomal replication initiator protein [K02313]
* COO91_02643: manS, two-component system, OmpR family, manganese sensing sensor histidine kinase [K11520; EC 2.7.13.3]
* COO91_02538: manR, two-component system, OmpR family, manganese sensing response regulator [K11521]
* COO91_00165: nblS, two-component system, OmpR family, sensor histidine kinase NblS [K07769; EC 2.7.13.3]
* COO91_05817: DNA-binding response regulator, OmpR family, containings REC and winged-helix [K11332]
* COO91_02623: sasA, two-component system, OmpR family, clock-associated histidine kinase SasA [K08479; EC 2.7.13.3]
* COO91_05177: rpaA, two-component system, OmpR family, response regulator RpaA [K10697]
* COO91_00964: rpaB, two-component system, OmpR family, response regulator RpaB [K11329]
* COO91_02720: rpaB, two-component system, OmpR family, response regulator RpaB [K11329]
* COO91_08196: rpaB, two-component system, OmpR family, response regulator RpaB [K11329]
* COO91_01473: mprF, phosphatidylglycerol lysyltransferase [K14205; EC 2.3.2.3]
* COO91_05702: vanX, D-alanyl-D-alanine dipeptidase [K08641; EC 3.4.13.22]
* COO91_03654: vanY, D-alanyl-D-alanine carboxypeptidase [K07260; EC 3.4.17.14]
* COO91_02477: ME2, malate dehydrogenase [K00027; EC 1.1.1.38]
* COO91_07297: FAD6, acyl-lipid omega-6 desaturase [K10255; EC 1.14.19.23, 1.14.19.45]
* COO91_04125: glnB, nitrogen regulatory protein P-II 1 [K04751]
* COO91_04046: glnA, glutamine synthetase [K01915; EC 6.3.1.2]
* COO91_02130: acetyl-CoA C-acetyltransferase [K00626; EC 2.3.1.9]
* COO91_06898: Type II secretory pathway, pseudopilin PulG [K02650]
* COO91_05580: hyaA, hydrogenase small subunit [K23548; EC 1.12.99.6]
* COO91_05578: hyaB, hydrogenase large subunit [K23549; EC 1.12.99.6]
* COO91_03291: cheR, chemotaxis protein methyltransferase CheR [K00575; EC 2.1.1.80]
* COO91_07000: cheBR, two-component system, chemotaxis family, CheB/CheR fusion protein [K00575; EC 2.1.1.80]
* COO91_07610: cheR, chemotaxis protein methyltransferase CheR [K00575; EC 2.1.1.80]
* COO91_01500: cheBR, two-component system, chemotaxis family, CheB/CheR fusion protein [K13924; EC 2.1.1.80, 3.1.1.61]
* COO91_08854: cheBR, two-component system, chemotaxis family, CheB/CheR fusion protein [K13924; EC 2.1.1.80, 3.1.1.61]
* COO91_10324: cheBR, two-component system, chemotaxis family, CheB/CheR fusion protein [K13924; EC 2.1.1.80, 3.1.1.61]
* COO91_10892: cheBR, two-component system, chemotaxis family, CheB/CheR fusion protein [K13924; EC 2.1.1.80, 3.1.1.61]
* COO91_11260: cheBR, two-component system, chemotaxis family, CheB/CheR fusion protein [K13924; EC 2.1.1.80, 3.1.1.61]
* COO91_07614: mcp, methyl-accepting chemotaxis protein [K03406]
* COO91_02901: pilI, twitching motility protein PilI [K03408]
* COO91_07615: cheW, purine-binding chemotaxis protein CheW [K03408]
* COO91_07616: cheA, two-component system, chemotaxis family, sensor kinase CheA [K03407; EC 2.7.13.3]
* COO91_10207: DNA-binding response regulator, OmpR family, containings REC and winged-helix [K03413]
* COO91_03298: cheB, two-component system, chemotaxis family, response regulator CheB [K03412; EC 3.1.1.61, 3.5.1.44]
* COO91_04169: cheB, two-component system, chemotaxis family, response regulator CheB [K03412; EC 3.1.1.61, 3.5.1.44]
* COO91_07001: cheB, two-component system, chemotaxis family, response regulator CheB [K03412; EC 3.1.1.61, 3.5.1.44]
* COO91_07612: cheB, two-component system, chemotaxis family, response regulator CheB [K03412; EC 3.1.1.61, 3.5.1.44]
* COO91_08861: cheB, two-component system, chemotaxis family, response regulator CheB [K03412; EC 3.1.1.61, 3.5.1.44]
* COO91_10326: cheB, two-component system, chemotaxis family, response regulator CheB [K03412; EC 3.1.1.61, 3.5.1.44]
* COO91_11258: cheB, two-component system, chemotaxis family, response regulator CheB [K03412; EC 3.1.1.61, 3.5.1.44]
* COO91_11266: cheB, two-component system, chemotaxis family, response regulator CheB [K03412; EC 3.1.1.61, 3.5.1.44]
* COO91_02902: pilJ, twitching motility protein PilJ [K02660]
* COO91_02899: pilG, twitching motility two-component system response regulator PilG [K02657]
* COO91_02900: pilH, twitching motility two-component system response regulator PilH [K02658]
* COO91_00652: pixJ, methyl-accepting chemotaxis protein PixJ [K11525]
* COO91_02968: pilJ, twitching motility protein PilJ [K11525]
* COO91_06253: pixJ, methyl-accepting chemotaxis protein PixJ [K11525]
* COO91_00651: Chemotaxis signal transduction protein [K11524]
* COO91_02969: pilI, twitching motility protein PilI [K11524]
* COO91_00654: Chemotaxis protein histidine kinase CheA [K11526]
* COO91_02967: chpA, chemosensory pili system protein ChpA [K11526]
* COO91_00649: DNA-binding response regulator, OmpR family, containings REC and winged-helix [K11522]
* COO91_02160: pilG, twitching motility two-component system response regulator PilG [K11522]
* COO91_02971: pilG, twitching motility two-component system response regulator PilG [K11522]
* COO91_06025: Two-component response regulator, PleD family [K11522]
* COO91_00650: DNA-binding response regulator, OmpR family, containings REC and winged-helix [K11523]
* COO91_02970: pilH, twitching motility two-component system response regulator PilH [K11523]
* COO91_05367: Bacteriophytochrome [K11354; EC 2.7.13.3]
* COO91_07130: Bacteriophytochrome [K11354; EC 2.7.13.3]
* COO91_05368: CheY chemotaxis protein or a CheY-like REC [K11355]
* COO91_04295: cAMP-binding domain of CRP or a regulatory subunit of cAMP-dependent protein kinases [K10914]
* COO91_06728: cAMP-binding domain of CRP or a regulatory subunit of cAMP-dependent protein kinases [K10914]
* COO91_09015: cAMP-binding domain of CRP or a regulatory subunit of cAMP-dependent protein kinases [K10914]
* COO91_00332: glsA, glutaminase [K01425; EC 3.5.1.2]
* COO91_04606: glsA, glutaminase [K01425; EC 3.5.1.2]
* COO91_00564: cikA, two-component system, sensor histidine kinase and response regulator [K11356; EC 2.7.13.3]
* COO91_02428: ABC-2.OM, polysaccharide export outer membrane protein [K01991]
* COO91_05441: ABC-2.OM, polysaccharide export outer membrane protein [K01991]
* COO91_05452: protein-tyrosine phosphatase [K25307; EC 3.1.3.48]
* COO91_00393: wecB, UDP-N-acetylglucosamine 2-epimerase [K01791; EC 5.1.3.14]
* COO91_04747: endoglucanase [K01179; EC 3.2.1.4]
* COO91_04234: DNA-binding response regulator, OmpR family, containings REC and winged-helix
